Organism: Muricomes intestini. Proteins placed by automatic annotation (unreviewed entries).

Sub-pathway: D-xylulose 5-phosphate from L-arabinose (bacterial route)
Step 1 of 3: L-arabinose isomerase (EC 5.3.1.4). Genes: araA (EDD59_102245, A0A4R3KG43)
  beta-L-arabinopyranose = L-ribulose [RHEA:14821]

Pathway: L-arabinose degradation via L-ribulose (carbohydrate degradation) in Muricomes intestini.
